Pentose phosphate pathway - Klebsiella oxytoca KONIH1
KEGG pathway kok00030
Organism: Klebsiella oxytoca KONIH1 (Prokaryotes > Bacteria > Enterobacteria > Klebsiella)
Genes are placed on KEGG's reference pathway by orthology. The organism may not use every step.
Class: Metabolism > Carbohydrate metabolism

The pentose phosphate pathway is a process of glucose turnover that produces NADPH as reducing equivalents and pentoses as essential parts of nucleotides. There are two different phases in the pathway. One is irreversible oxidative phase in which glucose-6P is converted to ribulose-5P by oxidative decarboxylation, and NADPH is generated. The other is reversible non-oxidative phase in which phosphorylated sugars are interconverted to generate xylulose-5P, ribulose-5P, and ribose-5P. Phosphoribosyl pyrophosphate (PRPP) formed from ribose-5P is an activated compound used in the biosynthesis of histidine and purine/pyrimidine nucleotides. This pathway map also shows the Entner-Doudoroff pathway where 6-P-gluconate is dehydrated and then cleaved into pyruvate and glyceraldehyde-3P.

## Pentose phosphate pathway (Pentose phosphate cycle) (module M00004, complete in this genome)
Step 1: beta-D-Glucose 6-phosphate => D-Glucono-1,5-lactone 6-phosphate. beta-D-Glucose 6-phosphate + NADP+ <=> D-Glucono-1,5-lactone 6-phosphate + NADPH + H+ (R02736, EC 1.1.1.363, 1.1.1.49). Catalysed by glucose-6-phosphate 1-dehydrogenase: KONIH1_18140. Alternatively: beta-D-Glucose 6-phosphate + NAD+ <=> D-Glucono-1,5-lactone 6-phosphate + NADH + H+ (R10907, EC 1.1.1.363). Catalysed by glucose-6-phosphate 1-dehydrogenase: KONIH1_18140.
Step 2: D-Glucono-1,5-lactone 6-phosphate => 6-Phospho-D-gluconate. D-Glucono-1,5-lactone 6-phosphate + H2O <=> 6-Phospho-D-gluconate (R02035, EC 3.1.1.31). Catalysed by 6-phosphogluconolactonase: KONIH1_08845, KONIH1_02840.
Step 3: 6-Phospho-D-gluconate => D-Ribulose 5-phosphate. 6-Phospho-D-gluconate + NADP+ <=> D-Ribulose 5-phosphate + CO2 + NADPH + H+ (R01528, EC 1.1.1.44). Catalysed by 6-phosphogluconate dehydrogenase: KONIH1_19455. Alternatively: 6-Phospho-D-gluconate + NAD+ <=> D-Ribulose 5-phosphate + CO2 + NADH + H+ (R10221, EC 1.1.1.343). Catalysed by 6-phosphogluconate dehydrogenase: KONIH1_19455.
Step 4: D-Ribulose 5-phosphate <=> D-Xylulose 5-phosphate (R01529, EC 5.1.3.1). Catalysed by ribulose-phosphate 3-epimerase: KONIH1_27110.
Step 5: From the product of step 3: D-Ribulose 5-phosphate <=> D-Ribose 5-phosphate. D-Ribose 5-phosphate <=> D-Ribulose 5-phosphate (R01056, EC 5.3.1.6). Catalysed by ribose 5-phosphate isomerase A: KONIH1_24865; ribose 5-phosphate isomerase B: KONIH1_11485, KONIH1_02135.
Step 6: D-Ribose 5-phosphate + D-Xylulose 5-phosphate <=> Sedoheptulose 7-phosphate + D-Glyceraldehyde 3-phosphate. Sedoheptulose 7-phosphate + D-Glyceraldehyde 3-phosphate <=> D-Ribose 5-phosphate + D-Xylulose 5-phosphate (R01641, EC 2.2.1.1). Catalysed by transketolase: KONIH1_09080, KONIH1_09085, KONIH1_11495, KONIH1_20655, KONIH1_20660, KONIH1_24955, KONIH1_21270, KONIH1_10015, KONIH1_10020, KONIH1_07825, KONIH1_07830.
Step 7: Sedoheptulose 7-phosphate + D-Glyceraldehyde 3-phosphate <=> D-Erythrose 4-phosphate + D-Fructose 6-phosphate (R08575, EC 2.2.1.2). Catalysed by transaldolase: KONIH1_04175, KONIH1_11490.
Step 8: D-Erythrose 4-phosphate + D-Xylulose 5-phosphate <=> D-Fructose 6-phosphate + D-Glyceraldehyde 3-phosphate. D-Fructose 6-phosphate + D-Glyceraldehyde 3-phosphate <=> D-Erythrose 4-phosphate + D-Xylulose 5-phosphate (R01067, EC 2.2.1.1). Catalysed by transketolase: KONIH1_09080, KONIH1_09085, KONIH1_11495, KONIH1_20655, KONIH1_20660, KONIH1_24955, KONIH1_21270, KONIH1_10015, KONIH1_10020, KONIH1_07825, KONIH1_07830.
Step 9: D-Fructose 6-phosphate <=> alpha-D-Glucose 6-phosphate. alpha-D-Glucose 6-phosphate <=> D-Fructose 6-phosphate (R13199, EC 5.3.1.9). Catalysed by glucose-6-phosphate isomerase: pgi (KONIH1_01715).
Step 10: alpha-D-Glucose 6-phosphate <=> beta-D-Glucose 6-phosphate (R02739, EC 5.3.1.9). Catalysed by glucose-6-phosphate isomerase: pgi.

## Entner-Doudoroff pathway, glucose-6P => glyceraldehyde-3P + pyruvate (module M00008, complete in this genome)
Step 1: beta-D-Glucose 6-phosphate => D-Glucono-1,5-lactone 6-phosphate. Reaction R02736 (KONIH1_18140), as in step 1 of module M00004.
Step 2: D-Glucono-1,5-lactone 6-phosphate => 6-Phospho-D-gluconate. Reaction R02035 (KONIH1_08845, KONIH1_02840), as in step 2 of module M00004.
Step 3: 6-Phospho-D-gluconate => 2-Dehydro-3-deoxy-6-phospho-D-gluconate. 6-Phospho-D-gluconate <=> 2-Dehydro-3-deoxy-6-phospho-D-gluconate + H2O (R02036, EC 4.2.1.12). Catalysed by phosphogluconate dehydratase: KONIH1_18135.
Step 4: 2-Dehydro-3-deoxy-6-phospho-D-gluconate <=> D-Glyceraldehyde 3-phosphate + Pyruvate (R05605, EC 4.1.2.14). Catalysed by 2-dehydro-3-deoxyphosphogluconate aldolase / (4S)-4-hydroxy-2-oxoglutarate aldolase: KONIH1_18130; 2-dehydro-3-deoxy-phosphogluconate aldolase: KONIH1_24780.

## Formaldehyde assimilation, ribulose monophosphate pathway (module M00345, partly present)
Step 1: D-Ribulose 5-phosphate + Formaldehyde <=> D-arabino-Hex-3-ulose 6-phosphate. Reaction R05338. No gene is listed for this step.
Step 2: D-arabino-Hex-3-ulose 6-phosphate <=> D-Fructose 6-phosphate. Reaction R05339. No gene is listed for this step.
Step 3: D-Fructose 6-phosphate => D-Fructose 1,6-bisphosphate. ATP + D-Fructose 6-phosphate <=> ADP + D-Fructose 1,6-bisphosphate (R00756, EC 2.7.1.11). Catalysed by 6-phosphofructokinase 1: KONIH1_00660, KONIH1_00150; 6-phosphofructokinase 2: KONIH1_16985.
Step 4: D-Fructose 1,6-bisphosphate <=> D-Glyceraldehyde 3-phosphate. D-Fructose 1,6-bisphosphate <=> Glycerone phosphate + D-Glyceraldehyde 3-phosphate (R01068, EC 4.1.2.13). Catalysed by fructose-bisphosphate aldolase, class II: KONIH1_24915, KONIH1_00165, KONIH1_28650, KONIH1_28655; fructose-bisphosphate aldolase, class I: KONIH1_19795.

## Further reactions
  D-Ribose 5-phosphate <=> 5-Phospho-alpha-D-ribose 1-diphosphate. ATP + D-Ribose 5-phosphate <=> AMP + 5-Phospho-alpha-D-ribose 1-diphosphate (R01049, EC 2.7.6.1). Catalysed by ribose-phosphate pyrophosphokinase: KONIH1_17250, KONIH1_27005.
  2-Dehydro-3-deoxy-D-gluconate => 2-Dehydro-3-deoxy-6-phospho-D-gluconate. ATP + 2-Dehydro-3-deoxy-D-gluconate <=> ADP + 2-Dehydro-3-deoxy-6-phospho-D-gluconate (R01541, EC 2.7.1.45). Catalysed by 2-dehydro-3-deoxygluconokinase: KONIH1_27880, KONIH1_28080.
  D-Fructose 1,6-bisphosphate => D-Fructose 6-phosphate. D-Fructose 1,6-bisphosphate + H2O <=> D-Fructose 6-phosphate + Orthophosphate (R00762, EC 3.1.3.11). Catalysed by fructose-1,6-bisphosphatase II: KONIH1_28555; fructose-1,6-bisphosphatase I: KONIH1_02755.
  alpha-D-Glucose 6-phosphate <=> beta-D-Fructose 6-phosphate (R02740, EC 5.3.1.9). Catalysed by glucose-6-phosphate isomerase: pgi.
  D-Gluconic acid => 6-Phospho-D-gluconate. ATP + D-Gluconic acid <=> ADP + 6-Phospho-D-gluconate (R01737, EC 2.7.1.12). Catalysed by gluconokinase: gntK (KONIH1_27270).
  D-Gluconic acid <=> 2-Keto-D-gluconic acid. D-Gluconic acid + NADP+ <=> 2-Keto-D-gluconic acid + NADPH + H+ (R01739, EC 1.1.1.215). Catalysed by glyoxylate/hydroxypyruvate/2-ketogluconate reductase: KONIH1_28090.
  D-Ribose <=> D-Ribose 5-phosphate. ATP + D-Ribose <=> ADP + D-Ribose 5-phosphate (R01051, EC 2.7.1.15). Catalysed by ribokinase: KONIH1_29400, KONIH1_14745, KONIH1_24430.
  alpha-D-Ribose 1-phosphate <=> D-Ribose 5-phosphate (R01057, EC 5.4.2.2, 5.4.2.7). Catalysed by phosphoglucomutase: KONIH1_08405; phosphopentomutase: KONIH1_04055.
  2-Deoxy-D-ribose 1-phosphate <=> 2-Deoxy-D-ribose 5-phosphate (R02749, EC 5.4.2.7). Catalysed by phosphopentomutase: KONIH1_04055.
  2-Deoxy-D-ribose 5-phosphate <=> D-Glyceraldehyde 3-phosphate. 2-Deoxy-D-ribose 5-phosphate <=> D-Glyceraldehyde 3-phosphate + Acetaldehyde (R01066, EC 4.1.2.4). Catalysed by deoxyribose-phosphate aldolase: KONIH1_04045, KONIH1_24415.
  Deoxyribose <=> 2-Deoxy-D-ribose 5-phosphate. 2-Deoxy-D-ribose 5-phosphate + ADP <=> Deoxyribose + ATP (R02750, EC 2.7.1.15). Catalysed by ribokinase: KONIH1_29400, KONIH1_14745, KONIH1_24430.
  D-Glucose => D-Glucono-1,5-lactone. D-Glucose + Ubiquinone <=> D-Glucono-1,5-lactone + Ubiquinol (R06620, EC 1.1.5.2). Catalysed by quinoprotein glucose dehydrogenase: KONIH1_04870.
  D-Ribose 1,5-bisphosphate => 5-Phospho-alpha-D-ribose 1-diphosphate. D-Ribose 1,5-bisphosphate + ATP <=> 5-Phospho-alpha-D-ribose 1-diphosphate + ADP (R06836, EC 2.7.4.23). Catalysed by ribose 1,5-bisphosphokinase: KONIH1_02150.
  2-Amino-2-deoxy-D-gluconate => D-Glucosaminate-6-phosphate. 2-Amino-2-deoxy-D-gluconate + Protein N(pi)-phospho-L-histidine <=> D-Glucosaminate-6-phosphate + Protein histidine (R10407, EC 2.7.1.203). Catalysed by D-glucosaminate PTS system EIIA component: KONIH1_24755; D-glucosaminate PTS system EIIB component: KONIH1_24760; D-glucosaminate PTS system EIIC component: KONIH1_24765; D-glucosaminate PTS system EIID component: KONIH1_24770.
  D-Glucosaminate-6-phosphate => 2-Dehydro-3-deoxy-6-phospho-D-gluconate. D-Glucosaminate-6-phosphate <=> 2-Dehydro-3-deoxy-6-phospho-D-gluconate + Ammonia (R10408, EC 4.3.1.29). Catalysed by D-glucosaminate-6-phosphate ammonia-lyase: KONIH1_24775.

## Modules complete in this genome
  Glucuronate degradation, glucuronate => pyruvate + glyceraldehyde-3P (M00061)
  Pentose phosphate pathway (Pentose phosphate cycle) (M00004)
  PRPP biosynthesis, ribose-5P => PRPP (M00005)
  Pentose phosphate pathway, oxidative phase, glucose-6P => ribulose-5P (M00006)
  Pentose phosphate pathway, non-oxidative phase, fructose-6P => ribose-5P (M00007)
  Entner-Doudoroff pathway, glucose-6P => glyceraldehyde-3P + pyruvate (M00008)
  Galacturonate degradation, bacteria, galacturonate => pyruvate + glyceraldehyde-3P (M00631)
